A KEGG organism pathway
Organism: Gottschalkiaceae bacterium SANA (Prokaryotes > Bacteria > other Bacillota > unclassified Gottschalkiaceae)
Genes are placed on KEGG's reference pathway by orthology. The organism may not use every step.
Only part of this genome's gene assignments is listed here.

## Genes
  ligA (SANA_20630): DNA ligase (NAD+) [K01972; EC 6.5.1.2]
  dnaB (SANA_06200): replicative DNA helicase [K02314; EC 5.6.2.3]
  polA (SANA_12340): DNA polymerase I [K02335; EC 2.7.7.7]
  dnaN (SANA_00020): DNA polymerase III subunit beta [K02338; EC 2.7.7.7]
  holA (SANA_12910): DNA polymerase III subunit delta [K02340; EC 2.7.7.7]
  SANA_08530: 3'-5' exonuclease [K02342; EC 2.7.7.7]
  dnaX (SANA_31740): DNA polymerase III subunit gamma/tau [K02343; EC 2.7.7.7]

The pathway described above: DNA replication - Gottschalkiaceae bacterium SANA
KEGG pathway gbx03030
Class: Genetic Information Processing > Replication and repair
